One subsystem of AGORA2 Staphylococcus simulans ACS 120 V Sch1, a genome-scale metabolic model of Staphylococcus simulans ACS 120 V Sch1, version 2.01: 21 reactions and 28 genes.

1. Methyltransferase, EC 2.1.1.-
   5 Methyltetrahydropteroyltri L glutamate + S-Adenosyl-L-homocysteine + H+ <=> S-Adenosyl-L-methionine + Tetrahydropteroyltri L glutamate  (cytosol)
   Genes: g.28050.CDS.135

2. S-adenosylhomocysteine nucleosidase reversible, EC 3.2.2.9
   S-Adenosyl-L-homocysteine + H2O <=> Adenine + S-Ribosyl-L-homocysteine  (cytosol)
   Genes: g.28050.CDS.1215 and g.28050.CDS.1215

3. S-ribosylhomocysteine cleavage enzyme, EC 4.4.1.21
   S-Ribosyl-L-homocysteine => 4,5-dihydroxy-2,3-pentanedione + L-homocysteine  (cytosol)
   Genes: g.28050.CDS.2187

4. O-Acetyl-L-homoserine acetate-lyase, EC 2.5.1.49
   O-Acetyl-L-homoserine + Reduced thioredoxin + thiosulfate(2-) <=> Acetate + H+ + L-homocysteine + Sulfite + Oxidized thioredoxin  (cytosol)
   Genes: 883166.5.peg.1348

5. cysteine synthase (Thiosulfate), EC 2.5.1.47
   O-Acetyl-L-serine + Reduced thioredoxin + thiosulfate(2-) <=> Acetate + L-cysteine + H+ + Sulfite + Oxidized thioredoxin  (cytosol)
   Genes: 883166.5.peg.2400

6. Cysteine Desulfhydrase, EC 4.4.1.1
   L-cysteine + H2O => Hydrogen sulfide + Ammonium + Pyruvate  (cytosol)
   Genes: g.28050.CDS.39 or g.28050.CDS.691

7. O-acetylhomoserine (thiol)-lyase, EC 2.5.1.49
   O-Acetyl-L-homoserine + Hydrogen sulfide => Acetate + H+ + L-homocysteine  (cytosol)
   Genes: 883166.5.1348.peg

8. Cystathionine Beta-Synthase, EC 4.2.1.22
   L-homocysteine + L-serine => L-cystathionine + H2O  (cytosol)
   Genes: 883166.5.2400_5.peg or 883166.5.855_8.peg

9. Cystathionine G-Lyase, EC 4.4.1.1
   L-cystathionine + H2O => 2-Oxobutanoate + L-cysteine + Ammonium  (cytosol)
   Genes: g.28050.CDS.39

10. cystathionine b-lyase, EC 4.4.1.8
   L-cystathionine + H2O => L-homocysteine + Ammonium + Pyruvate  (cytosol)
   Genes: 883166.5.790_18.peg

11. 5 methyltetrahydropteroyltriglutamate homocysteine S methyltransferase, EC 2.1.1.14
   5 Methyltetrahydropteroyltri L glutamate + L-homocysteine => L-methionine + Tetrahydropteroyltri L glutamate  (cytosol)
   Genes: 883166.5.788_18.peg or 883166.5.842_20.peg

12. Methionine Adenosyltransferase, EC 2.5.1.6
   ATP + H2O + L-methionine => S-Adenosyl-L-methionine + phosphate + Diphosphate  (cytosol)
   Genes: g.28050.CDS.1405

13. L-methionine-S-oxide reductase, reversible, EC 1.8.4.13, 1.8.4.14
   L-Methionine Sulfoxide + Reduced thioredoxin <=> H2O + L-methionine + Oxidized thioredoxin  (cytosol)
   Genes: g.28050.CDS.1851 or g.28050.CDS.1181

14. cysteine synthase, EC 2.5.1.47
   O-Acetyl-L-serine + Hydrogen sulfide => Acetate + L-cysteine + H+  (cytosol)
   Genes: 883166.5.2400_5.peg or 883166.5.855_8.peg

15. O-succinylhomoserine lyase (H2S), irreversible, EC 4.2.99.9
   Hydrogen sulfide + O-Succinyl-L-homoserine => H+ + L-homocysteine + Succinate  (cytosol)
   Genes: g.28050.CDS.1341

16. homoserine O-succinyltransferase, EC 2.3.1.46
   L-homoserine + Succinyl-CoA => CoA + O-Succinyl-L-homoserine  (cytosol)
   Genes: 883166.5.1349.peg

17. 3-Mercaptolactate:NAD+ Oxidoreductase, EC 1.1.1.27
   3-Mercaptolactate + NAD+ <=> H+ + 3-mercaptopyruvate + NADH  (cytosol)
   Genes: g.28050.CDS.954 or g.28050.CDS.2313

18. 3-Mercaptopyruvate Sulfurtransferase, EC 2.8.1.2
   hydrogen cyanide + 3-mercaptopyruvate => H+ + Pyruvate + thiocyanate  (cytosol)
   Genes: g.28050.CDS.840

19. RE3009C
   Phosphoadenosine phosphosulfate + Reduced thioredoxin => 2 H+ + adenosine 3,5-bismonophosphate(4-) + Sulfite + Oxidized thioredoxin  (cytosol)
   Genes: g.28050.CDS.207 and g.28050.CDS.207

20. Serine acetyltransferase (EC 2.3.1.30)
   Acetyl-CoA + L-serine => O-Acetyl-L-serine + CoA  (cytosol)
   Genes: 883166.5.1386_3.peg or 883166.5.1788_1.peg

21. L-Serine Ammonia-Lyase Ec:4.3.1.17
   L-serine => Ammonium + Pyruvate  (cytosol)
   Genes: (g.28050.CDS.55 or g.28050.CDS.1604) and (g.28050.CDS.1844 or g.28050.CDS.418)

Genes: g.28050.CDS.135, g.28050.CDS.1215, 883166.5.1348.peg, 883166.5.peg.1348, g.28050.CDS.39, g.28050.CDS.691, 883166.5.2400_5.peg, 883166.5.855_8.peg, 883166.5.peg.2400, 883166.5.790_18.peg, 883166.5.1349.peg, g.28050.CDS.954, g.28050.CDS.2313, g.28050.CDS.840, g.28050.CDS.1405, g.28050.CDS.1851, g.28050.CDS.1181, 883166.5.788_18.peg, 883166.5.842_20.peg, g.28050.CDS.207, g.28050.CDS.2187, 883166.5.1386_3.peg, 883166.5.1788_1.peg, g.28050.CDS.1341, g.28050.CDS.55, g.28050.CDS.1604, g.28050.CDS.1844, g.28050.CDS.418

Subsystem: Methionine and cysteine metabolism